# Biosynthesis of various other secondary metabolites - Chromobacterium haemolyticum
KEGG pathway chae00997
Organism: Chromobacterium haemolyticum (Prokaryotes > Bacteria > Betaproteobacteria > Chromobacterium)
Projected from a reference pathway through KEGG orthologs, so not all of it need apply to this organism.
Class: Metabolism > Biosynthesis of other secondary metabolites

Reactions:
L-Tyrosine => (2S)-3-(4-Hydroxyphenyl)-2-isocyanopropanoate. L-Tyrosine + D-Ribulose 5-phosphate <=> (2S)-3-(4-Hydroxyphenyl)-2-isocyanopropanoate + Hydroxyacetone + Formaldehyde + Orthophosphate + H2O (R12150, EC 4.1.99.24). Catalysed by L-tyrosine isonitrile synthase: pvcA (CH06BL_18140).
(2E)-3-(4-Hydroxyphenyl)-2-isocyanoprop-2-enoate <=> Paerucumarin (R12884). Catalysed by paerucumarin biosynthesis protein PvcC: pvcC (CH06BL_42770).
L-Lysine => N6-Hydroxy-L-lysine. L-Lysine + Oxygen + NADPH + H+ <=> N6-Hydroxy-L-lysine + NADP+ + H2O (R00448, EC 1.14.13.59). Catalysed by lysine N6-hydroxylase: CH06BL_13350.
